Organism: Physcomitrium patens
Source: MapMan bin assignment (MapMan store resource 542)

Complex (23):
pp3c25_10770v3.1, pp3c16_16890v3.1, pp3c8_9870v3.1, pp3c1_12990v3.1, pp3c6_720v3.1, pp3c5_5240v3.1, pp3c11_12600v3.1, pp3c6_18240v3.1, pp3c24_4890v3.1, pp3c27_2170v3.1, pp3c8_6980v3.1, pp3c20_16550v3.1, pp3c24_8180v3.1, pp3c16_12310v3.1, pp3c27_4930v3.1, pp3c23_8750v3.1, pp3c12_7940v3.1, pp3c14_8280v3.1, pp3c7_8430v3.1, pp3c2_24120v3.1, pp3c11_8520v3.1, pp3c4_17280v3.1, pp3c2_1810v3.1

Recruiting (34):
pp3c10_20740v3.1, pp3c10_5430v3.1, pp3c11_12270v3.1, pp3c12_14910v3.1, pp3c12_14940v3.1, pp3c12_14945v3.1, pp3c12_9900v3.1, pp3c13_24080v3.1, pp3c13_24520v3.1, pp3c14_5240v3.1, pp3c15_11320v3.1, pp3c15_21880v3.1, pp3c18_8290v3.1, pp3c18_8720v3.1, pp3c18_8730v3.1, pp3c1_20430v3.1, pp3c1_32260v3.1, pp3c21_11900v3.1, pp3c21_12020v3.1, pp3c21_12080v3.1, pp3c22_6150v3.1, pp3c26_12660v3.1, pp3c26_280v3.1, pp3c2_23830v3.1, pp3c3_20930v3.1,
pp3c3_4850v3.1, pp3c4_20580v3.1, pp3c4_20601v3.1, pp3c4_20623v3.1, pp3c6_12760v3.1, pp3c7_14180v3.1, pp3c8_19790v3.1, pp3c9_11830v3.1, pp3c9_17560v3.1

MapMan bin: Vesicle trafficking > retrograde trafficking > Coat protein I (COPI) coatomer machinery
Identifier: 22.2.1
Parent bin: Vesicle trafficking > retrograde trafficking
Child terms with annotated genes: Vesicle trafficking > retrograde trafficking > Coat protein I (COPI) coatomer machinery > coat protein complex (23); Vesicle trafficking > retrograde trafficking > Coat protein I (COPI) coatomer machinery > coat protein recruiting (34)
